# Fatty acid biosynthesis - Pseudomonas triclosanedens
KEGG pathway ptrl00061
Organism: Pseudomonas triclosanedens (Prokaryotes > Bacteria > other Gammaproteobacteria > Pseudomonas)
Derived from the reference map by orthology, which does not show that the pathway is active here.
Only part of this genome's gene assignments is listed here.
Class: Metabolism > Lipid metabolism

## Fatty acid biosynthesis, elongation (module M00083, complete in this genome)
1. Acetyl-[acyl-carrier protein] + Malonyl-[acyl-carrier protein] => Acetoacetyl-[acp]. Acetyl-[acyl-carrier protein] + Malonyl-[acyl-carrier protein] <=> Acetoacetyl-[acp] + CO2 + Acyl-carrier protein (R04355, EC 2.3.1.179, 2.3.1.41). Catalysed by 3-oxoacyl-[acyl-carrier-protein] synthase I: fabB (OU419_11090); 3-oxoacyl-[acyl-carrier-protein] synthase II: fabF (OU419_19405).
2. Acetoacetyl-[acp] <=> (3R)-3-Hydroxybutanoyl-[acyl-carrier protein]. (3R)-3-Hydroxybutanoyl-[acyl-carrier protein] + NADP+ <=> Acetoacetyl-[acp] + NADPH + H+ (R04533, EC 1.1.1.100). Catalysed by 3-oxoacyl-[acyl-carrier protein] reductase: OU419_05865, OU419_11335, OU419_13295, OU419_14890, OU419_15740, OU419_16375, fabG (OU419_19415), OU419_24660, OU419_28360.
3. (3R)-3-Hydroxybutanoyl-[acyl-carrier protein] <=> But-2-enoyl-[acyl-carrier protein]. (3R)-3-Hydroxybutanoyl-[acyl-carrier protein] <=> But-2-enoyl-[acyl-carrier protein] + H2O (R04428, EC 4.2.1.59). Catalysed by 3-hydroxyacyl-[acyl-carrier protein] dehydratase / trans-2-decenoyl-[acyl-carrier protein] isomerase: fabA (OU419_11095); 3-hydroxyacyl-[acyl-carrier-protein] dehydratase: fabZ (OU419_21290).
4. But-2-enoyl-[acyl-carrier protein] <=> Butyryl-[acp]. Butyryl-[acp] + NAD+ <=> But-2-enoyl-[acyl-carrier protein] + NADH + H+ (R04429, EC 1.3.1.9). Catalysed by enoyl-[acyl-carrier protein] reductase I: fabI (OU419_12060); enoyl-[acyl-carrier protein] reductase / trans-2-enoyl-CoA reductase (NAD+): fabV (OU419_19330). Alternatively: Butyryl-[acp] + NADP+ <=> But-2-enoyl-[acyl-carrier protein] + NADPH + H+ (R04430, EC 1.3.1.10). Catalysed by enoyl-[acyl-carrier protein] reductase I: fabI.
5. Butyryl-[acp] + Malonyl-[acyl-carrier protein] => 3-Oxohexanoyl-[acp]. Butyryl-[acp] + Malonyl-[acyl-carrier protein] <=> 3-Oxohexanoyl-[acp] + CO2 + Acyl-carrier protein (R04952, EC 2.3.1.179, 2.3.1.41). Catalysed by 3-oxoacyl-[acyl-carrier-protein] synthase I: fabB; 3-oxoacyl-[acyl-carrier-protein] synthase II: fabF.
6. 3-Oxohexanoyl-[acp] <=> (3R)-3-Hydroxyhexanoyl-[acyl-carrier protein]. (3R)-3-Hydroxyhexanoyl-[acyl-carrier protein] + NADP+ <=> 3-Oxohexanoyl-[acp] + NADPH + H+ (R04953, EC 1.1.1.100). Catalysed by 3-oxoacyl-[acyl-carrier protein] reductase: OU419_05865, OU419_11335, OU419_13295, OU419_14890, OU419_15740, OU419_16375, fabG, OU419_24660, OU419_28360.
7. (3R)-3-Hydroxyhexanoyl-[acyl-carrier protein] <=> trans-Hex-2-enoyl-[acp]. (3R)-3-Hydroxyhexanoyl-[acyl-carrier protein] <=> trans-Hex-2-enoyl-[acp] + H2O (R04954, EC 4.2.1.59). Catalysed by 3-hydroxyacyl-[acyl-carrier protein] dehydratase / trans-2-decenoyl-[acyl-carrier protein] isomerase: fabA; 3-hydroxyacyl-[acyl-carrier-protein] dehydratase: fabZ.
8. trans-Hex-2-enoyl-[acp] <=> Hexanoyl-[acp]. Hexanoyl-[acp] + NAD+ <=> trans-Hex-2-enoyl-[acp] + NADH + H+ (R04955, EC 1.3.1.9). Catalysed by enoyl-[acyl-carrier protein] reductase I: fabI; enoyl-[acyl-carrier protein] reductase / trans-2-enoyl-CoA reductase (NAD+): fabV. Alternatively: Hexanoyl-[acp] + NADP+ <=> trans-Hex-2-enoyl-[acp] + NADPH + H+ (R04956, EC 1.3.1.10). Catalysed by enoyl-[acyl-carrier protein] reductase I: fabI.
9. Hexanoyl-[acp] + Malonyl-[acyl-carrier protein] => 3-Oxooctanoyl-[acp]. Hexanoyl-[acp] + Malonyl-[acyl-carrier protein] <=> 3-Oxooctanoyl-[acp] + CO2 + Acyl-carrier protein (R04957, EC 2.3.1.179, 2.3.1.41). Catalysed by 3-oxoacyl-[acyl-carrier-protein] synthase I: fabB; 3-oxoacyl-[acyl-carrier-protein] synthase II: fabF.
10. 3-Oxooctanoyl-[acp] <=> (3R)-3-Hydroxyoctanoyl-[acyl-carrier protein]. (3R)-3-Hydroxyoctanoyl-[acyl-carrier protein] + NADP+ <=> 3-Oxooctanoyl-[acp] + NADPH + H+ (R04536, EC 1.1.1.100). Catalysed by 3-oxoacyl-[acyl-carrier protein] reductase: OU419_05865, OU419_11335, OU419_13295, OU419_14890, OU419_15740, OU419_16375, fabG, OU419_24660, OU419_28360.
11. (3R)-3-Hydroxyoctanoyl-[acyl-carrier protein] <=> trans-Oct-2-enoyl-[acp]. (3R)-3-Hydroxyoctanoyl-[acyl-carrier protein] <=> trans-Oct-2-enoyl-[acp] + H2O (R04537, EC 4.2.1.59). Catalysed by 3-hydroxyacyl-[acyl-carrier protein] dehydratase / trans-2-decenoyl-[acyl-carrier protein] isomerase: fabA; 3-hydroxyacyl-[acyl-carrier-protein] dehydratase: fabZ.
12. trans-Oct-2-enoyl-[acp] <=> Octanoyl-[acp]. Octanoyl-[acp] + NAD+ <=> trans-Oct-2-enoyl-[acp] + NADH + H+ (R04958, EC 1.3.1.9). Catalysed by enoyl-[acyl-carrier protein] reductase I: fabI; enoyl-[acyl-carrier protein] reductase / trans-2-enoyl-CoA reductase (NAD+): fabV. Alternatively: Octanoyl-[acp] + NADP+ <=> trans-Oct-2-enoyl-[acp] + NADPH + H+ (R04959, EC 1.3.1.10). Catalysed by enoyl-[acyl-carrier protein] reductase I: fabI.
13. Octanoyl-[acp] + Malonyl-[acyl-carrier protein] => 3-Oxodecanoyl-[acp]. Octanoyl-[acp] + Malonyl-[acyl-carrier protein] <=> 3-Oxodecanoyl-[acp] + CO2 + Acyl-carrier protein (R04960, EC 2.3.1.179, 2.3.1.41). Catalysed by 3-oxoacyl-[acyl-carrier-protein] synthase I: fabB; 3-oxoacyl-[acyl-carrier-protein] synthase II: fabF.
14. 3-Oxodecanoyl-[acp] <=> (3R)-3-Hydroxydecanoyl-[acyl-carrier protein]. (3R)-3-Hydroxydecanoyl-[acyl-carrier protein] + NADP+ <=> 3-Oxodecanoyl-[acp] + NADPH (R04534, EC 1.1.1.100). Catalysed by 3-oxoacyl-[acyl-carrier protein] reductase: OU419_05865, OU419_11335, OU419_13295, OU419_14890, OU419_15740, OU419_16375, fabG, OU419_24660, OU419_28360.
15. (3R)-3-Hydroxydecanoyl-[acyl-carrier protein] <=> trans-Dec-2-enoyl-[acp]. (3R)-3-Hydroxydecanoyl-[acyl-carrier protein] <=> trans-Dec-2-enoyl-[acp] + H2O (R04535, EC 4.2.1.59). Catalysed by 3-hydroxyacyl-[acyl-carrier protein] dehydratase / trans-2-decenoyl-[acyl-carrier protein] isomerase: fabA; 3-hydroxyacyl-[acyl-carrier-protein] dehydratase: fabZ.
16. trans-Dec-2-enoyl-[acp] <=> Decanoyl-[acp]. Decanoyl-[acp] + NAD+ <=> trans-Dec-2-enoyl-[acp] + NADH + H+ (R04961, EC 1.3.1.9). Catalysed by enoyl-[acyl-carrier protein] reductase I: fabI; enoyl-[acyl-carrier protein] reductase / trans-2-enoyl-CoA reductase (NAD+): fabV. Alternatively: Decanoyl-[acp] + NADP+ <=> trans-Dec-2-enoyl-[acp] + NADPH + H+ (R04962, EC 1.3.1.10). Catalysed by enoyl-[acyl-carrier protein] reductase I: fabI.
17. Decanoyl-[acp] + Malonyl-[acyl-carrier protein] => 3-Oxododecanoyl-[acp]. Decanoyl-[acp] + Malonyl-[acyl-carrier protein] <=> 3-Oxododecanoyl-[acp] + CO2 + Acyl-carrier protein (R04963, EC 2.3.1.179, 2.3.1.41). Catalysed by 3-oxoacyl-[acyl-carrier-protein] synthase I: fabB; 3-oxoacyl-[acyl-carrier-protein] synthase II: fabF.
18. 3-Oxododecanoyl-[acp] <=> (3R)-3-Hydroxydodecanoyl-[acyl-carrier protein]. (3R)-3-Hydroxydodecanoyl-[acyl-carrier protein] + NADP+ <=> 3-Oxododecanoyl-[acp] + NADPH + H+ (R04964, EC 1.1.1.100). Catalysed by 3-oxoacyl-[acyl-carrier protein] reductase: OU419_05865, OU419_11335, OU419_13295, OU419_14890, OU419_15740, OU419_16375, fabG, OU419_24660, OU419_28360.
19. (3R)-3-Hydroxydodecanoyl-[acyl-carrier protein] <=> trans-Dodec-2-enoyl-[acp]. (3R)-3-Hydroxydodecanoyl-[acyl-carrier protein] <=> trans-Dodec-2-enoyl-[acp] + H2O (R04965, EC 4.2.1.59). Catalysed by 3-hydroxyacyl-[acyl-carrier protein] dehydratase / trans-2-decenoyl-[acyl-carrier protein] isomerase: fabA; 3-hydroxyacyl-[acyl-carrier-protein] dehydratase: fabZ.
20. trans-Dodec-2-enoyl-[acp] <=> Dodecanoyl-[acyl-carrier protein]. Dodecanoyl-[acyl-carrier protein] + NAD+ <=> trans-Dodec-2-enoyl-[acp] + NADH + H+ (R04724, EC 1.3.1.9). Catalysed by enoyl-[acyl-carrier protein] reductase I: fabI; enoyl-[acyl-carrier protein] reductase / trans-2-enoyl-CoA reductase (NAD+): fabV. Alternatively: Dodecanoyl-[acyl-carrier protein] + NADP+ <=> trans-Dodec-2-enoyl-[acp] + NADPH + H+ (R04725, EC 1.3.1.10). Catalysed by enoyl-[acyl-carrier protein] reductase I: fabI.
21. Dodecanoyl-[acyl-carrier protein] + Malonyl-[acyl-carrier protein] => 3-Oxotetradecanoyl-[acp]. Dodecanoyl-[acyl-carrier protein] + Malonyl-[acyl-carrier protein] <=> 3-Oxotetradecanoyl-[acp] + CO2 + Acyl-carrier protein (R04726, EC 2.3.1.179, 2.3.1.41). Catalysed by 3-oxoacyl-[acyl-carrier-protein] synthase I: fabB; 3-oxoacyl-[acyl-carrier-protein] synthase II: fabF.
22. 3-Oxotetradecanoyl-[acp] <=> (3R)-3-Hydroxytetradecanoyl-[acyl-carrier protein]. (3R)-3-Hydroxytetradecanoyl-[acyl-carrier protein] + NADP+ <=> 3-Oxotetradecanoyl-[acp] + NADPH + H+ (R04566, EC 1.1.1.100). Catalysed by 3-oxoacyl-[acyl-carrier protein] reductase: OU419_05865, OU419_11335, OU419_13295, OU419_14890, OU419_15740, OU419_16375, fabG, OU419_24660, OU419_28360.
23. (3R)-3-Hydroxytetradecanoyl-[acyl-carrier protein] <=> trans-Tetradec-2-enoyl-[acp]. (3R)-3-Hydroxytetradecanoyl-[acyl-carrier protein] <=> trans-Tetradec-2-enoyl-[acp] + H2O (R04568, EC 4.2.1.59). Catalysed by 3-hydroxyacyl-[acyl-carrier protein] dehydratase / trans-2-decenoyl-[acyl-carrier protein] isomerase: fabA; 3-hydroxyacyl-[acyl-carrier-protein] dehydratase: fabZ.
24. trans-Tetradec-2-enoyl-[acp] <=> Tetradecanoyl-[acp]. Tetradecanoyl-[acp] + NAD+ <=> trans-Tetradec-2-enoyl-[acp] + NADH + H+ (R04966, EC 1.3.1.9). Catalysed by enoyl-[acyl-carrier protein] reductase I: fabI; enoyl-[acyl-carrier protein] reductase / trans-2-enoyl-CoA reductase (NAD+): fabV. Alternatively: Tetradecanoyl-[acp] + NADP+ <=> trans-Tetradec-2-enoyl-[acp] + NADPH + H+ (R04967, EC 1.3.1.10). Catalysed by enoyl-[acyl-carrier protein] reductase I: fabI.
25. Tetradecanoyl-[acp] + Malonyl-[acyl-carrier protein] => 3-Oxohexadecanoyl-[acp]. Tetradecanoyl-[acp] + Malonyl-[acyl-carrier protein] <=> 3-Oxohexadecanoyl-[acp] + CO2 + Acyl-carrier protein (R04968, EC 2.3.1.179, 2.3.1.41). Catalysed by 3-oxoacyl-[acyl-carrier-protein] synthase I: fabB; 3-oxoacyl-[acyl-carrier-protein] synthase II: fabF.
26. 3-Oxohexadecanoyl-[acp] <=> (3R)-3-Hydroxypalmitoyl-[acyl-carrier protein]. (3R)-3-Hydroxypalmitoyl-[acyl-carrier protein] + NADP+ <=> 3-Oxohexadecanoyl-[acp] + NADPH + H+ (R04543, EC 1.1.1.100). Catalysed by 3-oxoacyl-[acyl-carrier protein] reductase: OU419_05865, OU419_11335, OU419_13295, OU419_14890, OU419_15740, OU419_16375, fabG, OU419_24660, OU419_28360.
27. (3R)-3-Hydroxypalmitoyl-[acyl-carrier protein] <=> trans-Hexadec-2-enoyl-[acp]. (3R)-3-Hydroxypalmitoyl-[acyl-carrier protein] <=> trans-Hexadec-2-enoyl-[acp] + H2O (R04544, EC 4.2.1.59). Catalysed by 3-hydroxyacyl-[acyl-carrier protein] dehydratase / trans-2-decenoyl-[acyl-carrier protein] isomerase: fabA; 3-hydroxyacyl-[acyl-carrier-protein] dehydratase: fabZ.
28. trans-Hexadec-2-enoyl-[acp] <=> Hexadecanoyl-[acp]. Hexadecanoyl-[acp] + NAD+ <=> trans-Hexadec-2-enoyl-[acp] + NADH + H+ (R04969, EC 1.3.1.9). Catalysed by enoyl-[acyl-carrier protein] reductase I: fabI; enoyl-[acyl-carrier protein] reductase / trans-2-enoyl-CoA reductase (NAD+): fabV. Alternatively: Hexadecanoyl-[acp] + NADP+ <=> trans-Hexadec-2-enoyl-[acp] + NADPH + H+ (R04970, EC 1.3.1.10). Catalysed by enoyl-[acyl-carrier protein] reductase I: fabI.

## Fatty acid biosynthesis, initiation (module M00082, complete in this genome)
1. Acetyl-CoA <=> Malonyl-CoA. ATP + Acetyl-CoA + HCO3- <=> ADP + Orthophosphate + Malonyl-CoA (R00742, EC 6.4.1.2). Catalysed by acetyl-CoA carboxylase, biotin carboxylase subunit: accC (OU419_24910); acetyl-CoA carboxylase carboxyl transferase subunit alpha: accA (OU419_21265); acetyl-CoA carboxylase carboxyl transferase subunit beta: accD (OU419_20055); acetyl-CoA carboxylase biotin carboxyl carrier protein: accB (OU419_24905).
2. Malonyl-CoA => Malonyl-[acyl-carrier protein]. Malonyl-CoA + Acyl-carrier protein <=> CoA + Malonyl-[acyl-carrier protein] (R01626, EC 2.3.1.39). Catalysed by [acyl-carrier-protein] S-malonyltransferase: fabD (OU419_19420).
3. From the substrate of step 1: Acetyl-CoA => Acetyl-[acyl-carrier protein]. Reaction R01624.
4. Acetyl-[acyl-carrier protein] + Malonyl-[acyl-carrier protein] => Acetoacetyl-[acp]. Reaction R04355 (fabB, fabF), as in step 1 of module M00083.
* Alternative to steps 3-4: Acetyl-CoA + Malonyl-[acyl-carrier protein] => Acetoacetyl-[acp]. Acetyl-CoA + Malonyl-[acyl-carrier protein] <=> Acetoacetyl-[acp] + CoA + CO2 (R10707, EC 2.3.1.180). Catalysed by acetoacetyl-[acyl-carrier protein] synthase: OU419_26855.

## Further reactions
* Hexadecanoic acid => Palmitoyl-CoA. ATP + Hexadecanoic acid + CoA <=> AMP + Palmitoyl-CoA + Diphosphate (R01280, EC 6.2.1.3). Catalysed by long-chain-fatty-acid---CoA ligase: OU419_00240, fadD2 (OU419_08000), fadD1 (OU419_08010), OU419_10880, OU419_11135, OU419_14910.
* Acyl-[acyl-carrier protein] + Malonyl-[acyl-carrier protein] => 3-Oxoacyl-[acyl-carrier protein]. Acyl-[acyl-carrier protein] + Malonyl-[acyl-carrier protein] <=> 3-Oxoacyl-[acyl-carrier protein] + CO2 + Acyl-carrier protein (R02768, EC 2.3.1.179, 2.3.1.41). Catalysed by 3-oxoacyl-[acyl-carrier-protein] synthase I: fabB; 3-oxoacyl-[acyl-carrier-protein] synthase II: fabF.
* 3-Oxoacyl-[acyl-carrier protein] <=> (3R)-3-Hydroxyacyl-[acyl-carrier protein]. (3R)-3-Hydroxyacyl-[acyl-carrier protein] + NADP+ <=> 3-Oxoacyl-[acyl-carrier protein] + NADPH + H+ (R02767, EC 1.1.1.100). Catalysed by 3-oxoacyl-[acyl-carrier protein] reductase: OU419_05865, OU419_11335, OU419_13295, OU419_14890, OU419_15740, OU419_16375, fabG, OU419_24660, OU419_28360.
* (3R)-3-Hydroxyacyl-[acyl-carrier protein] <=> trans-2,3-Dehydroacyl-[acyl-carrier protein]. (3R)-3-Hydroxyacyl-[acyl-carrier protein] <=> trans-2,3-Dehydroacyl-[acyl-carrier protein] + H2O (R10208, EC 4.2.1.59). Catalysed by 3-hydroxyacyl-[acyl-carrier protein] dehydratase / trans-2-decenoyl-[acyl-carrier protein] isomerase: fabA; 3-hydroxyacyl-[acyl-carrier-protein] dehydratase: fabZ.
* trans-2,3-Dehydroacyl-[acyl-carrier protein] <=> Acyl-[acyl-carrier protein]. Acyl-[acyl-carrier protein] + NAD+ <=> trans-2,3-Dehydroacyl-[acyl-carrier protein] + NADH + H+ (R01403, EC 1.3.1.9). Catalysed by enoyl-[acyl-carrier protein] reductase I: fabI; enoyl-[acyl-carrier protein] reductase / trans-2-enoyl-CoA reductase (NAD+): fabV.
* trans-2,3-Dehydroacyl-[acyl-carrier protein] <=> Acyl-[acyl-carrier protein]. Acyl-[acyl-carrier protein] + NADP+ <=> trans-2,3-Dehydroacyl-[acyl-carrier protein] + NADPH + H+ (R01404, EC 1.3.1.10). Catalysed by enoyl-[acyl-carrier protein] reductase I: fabI.
* Hexadecanoyl-[acp] + Malonyl-[acyl-carrier protein] => 3-Oxostearoyl-[acp]. Hexadecanoyl-[acp] + Malonyl-[acyl-carrier protein] <=> 3-Oxostearoyl-[acp] + Acyl-carrier protein + CO2 (R07762, EC 2.3.1.179, 2.3.1.41). Catalysed by 3-oxoacyl-[acyl-carrier-protein] synthase I: fabB; 3-oxoacyl-[acyl-carrier-protein] synthase II: fabF.
* 3-Oxostearoyl-[acp] <=> (3R)-3-Hydroxyoctadecanoyl-[acyl-carrier protein]. 3-Oxostearoyl-[acp] + NADPH + H+ <=> (3R)-3-Hydroxyoctadecanoyl-[acyl-carrier protein] + NADP+ (R07763, EC 1.1.1.100). Catalysed by 3-oxoacyl-[acyl-carrier protein] reductase: OU419_05865, OU419_11335, OU419_13295, OU419_14890, OU419_15740, OU419_16375, fabG, OU419_24660, OU419_28360.
* (3R)-3-Hydroxyoctadecanoyl-[acyl-carrier protein] <=> (2E)-Octadecenoyl-[acp]. (3R)-3-Hydroxyoctadecanoyl-[acyl-carrier protein] <=> (2E)-Octadecenoyl-[acp] + H2O (R07764, EC 2.3.1.-, 4.2.1.-). Catalysed by 3-hydroxyacyl-[acyl-carrier-protein] dehydratase: fabZ.
* (2E)-Octadecenoyl-[acp] <=> Octadecanoyl-[acyl-carrier protein]. (2E)-Octadecenoyl-[acp] + NADH + H+ <=> Octadecanoyl-[acyl-carrier protein] + NAD+ (R07765, EC 1.3.1.9). Catalysed by enoyl-[acyl-carrier protein] reductase I: fabI.
* trans-Dec-2-enoyl-[acp] <=> cis-Dec-3-enoyl-[acp] (R07639, EC 5.3.3.14). Catalysed by 3-hydroxyacyl-[acyl-carrier protein] dehydratase / trans-2-decenoyl-[acyl-carrier protein] isomerase: fabA.
* Long-chain fatty acid => Long-chain acyl-CoA. ATP + Long-chain fatty acid + CoA <=> AMP + Diphosphate + Long-chain acyl-CoA (R00390, EC 6.2.1.3). Catalysed by long-chain-fatty-acid---CoA ligase: OU419_00240, fadD2, fadD1, OU419_10880, OU419_11135, OU419_14910.

## Modules complete in this genome
* beta-Oxidation, acyl-CoA synthesis (M00086)
* Fatty acid biosynthesis, initiation (M00082)
* Fatty acid biosynthesis, elongation (M00083)
